A KEGG organism pathway
Organism: Streptococcus koreensis (Prokaryotes > Bacteria > Bacilli > Streptococcus)
The steps and any description are KEGG's general ones. This genome's genes are matched to them by orthology.

Reactions:
  L-Alanine <=> D-Alanine (R00401, EC 5.1.1.1). Catalysed by alanine racemase: D7D50_05255.
  D-Alanine => D-Alanyl-D-alanine. ATP + 2 D-Alanine <=> ADP + Orthophosphate + D-Alanyl-D-alanine (R01150, EC 6.3.2.4). Catalysed by D-alanine-D-alanine ligase: D7D50_09770.
  D-Alanine => O-D-Alanyl-poly(ribitol phosphate). ATP + D-Alanine + Poly(ribitol phosphate) <=> AMP + Diphosphate + O-D-Alanyl-poly(ribitol phosphate) (R02718, EC 6.1.1.13). Catalysed by D-alanine--poly(phosphoribitol) ligase subunit 1: dltA (D7D50_03340); D-alanine--poly(phosphoribitol) ligase subunit 2: dltC (D7D50_03350).
  D-Glutamate => UDP-N-acetylmuramoyl-L-alanyl-D-glutamate. ATP + UDP-N-acetylmuramoyl-L-alanine + D-Glutamate <=> ADP + Orthophosphate + UDP-N-acetylmuramoyl-L-alanyl-D-glutamate (R02783, EC 6.3.2.9). Catalysed by UDP-N-acetylmuramoylalanine--D-glutamate ligase: D7D50_00170.
  L-Glutamate <=> D-Glutamate (R00260, EC 5.1.1.3). Catalysed by glutamate racemase: racE (D7D50_05640).
  meso-2,6-Diaminoheptanedioate => L-Lysine. meso-2,6-Diaminoheptanedioate <=> L-Lysine + CO2 (R00451, EC 4.1.1.20). Catalysed by diaminopimelate decarboxylase: D7D50_05630.

The pathway described above: D-Amino acid metabolism - Streptococcus koreensis
KEGG pathway ski00470
Class: Metabolism > Metabolism of other amino acids
